Lysine metabolism in Deinococcus peraridilitoris DSM 19664
Subsystem of EMBL GEMs Deinococcus peraridilitoris DSM 19664, a genome-scale metabolic model of Deinococcus peraridilitoris DSM 19664. It holds 16 reactions and 7 genes.
The model file names no subsystems; reactions are grouped by the subsystem or pathway that their identifiers have in BiGG, VMH, KEGG or MetaCyc, so a group may be only a fragment of its pathway.

reaction | equation | compartment | EC | gene rule | PMID
Lysine oxygenase | L-Lysine + O2 => CO2 + H+ + H2O + 5-Aminopentanamide | cytosol | 1.13.12.2 | - | -
APENTAMAH | H2O + 5-Aminopentanamide => 5-Aminopentanoate + Ammonia | cytosol | 3.5.1.30 | WP_015235048.1 | -
5-aminopentanoate:2-oxoglutarate aminotransferase | 2-Oxoglutarate + 5-Aminopentanoate <=> L-Glutamate + 5-Oxopentanoate | cytosol | 2.6.1.48 | - | -
2 aminoadipate transaminase | L-Glutamate + 2 Oxoadipate <=> 2-Oxoglutarate + L 2 Aminoadipate | cytosol | 2.6.1.39 | - | -
D Lysine2 oxoglutarate aminotransferase | 2-Oxoglutarate + D-Lysine <=> D-Glutamate + 6-Amino-2-oxohexanoate | cytosol | - | - | -
PPD2CSPp spontaneous cyclization reaction | 6-Amino-2-oxohexanoate <=> H2O + Delta1-Piperideine-2-carboxylate | cytosol | - | - | -
L PipecolateNADP 2 oxidoreductase | H+ + NADPH + Delta1-Piperideine-2-carboxylate => NADP+ + L-Pipecolate | cytosol | 1.5.1.21 | - | -
L Pipecolateoxygen 1 6 oxidoreductase | O2 + L-Pipecolate => H+ + Hydrogen peroxide + 2,3,4,5-Tetrahydropyridine-2-carboxylate | cytosol | 1.5.3.7 | - | -
AAPSAS | H+ + H2O + 2,3,4,5-Tetrahydropyridine-2-carboxylate <=> L 2 Aminoadipate 6 semialdehyde | cytosol | 1.2.1.31, 1.4.1.18 | - | -
L-aminoadipate-semialdehyde dehydrogenase (NADH) | H2O + NAD+ + L 2 Aminoadipate 6 semialdehyde => 2 H+ + NADH + L 2 Aminoadipate | cytosol | 1.2.1.31 | - | -
Glutarate-semialdehyde:NAD+ oxidoreductase | H2O + NAD+ + 5-Oxopentanoate => 2 H+ + NADH + Glutarate | cytosol | 1.2.1.20 | WP_015231236.1 or WP_015234625.1 | -
Glutaryl-CoA synthetase | ATP + CoA + Glutarate => ADP + Phosphate + Glutaryl-CoA | cytosol | 6.2.1.6 | WP_015237459.1 | -
Glutaryl-CoA dehydrogenase (citosol) | FAD + H+ + Glutaryl-CoA => Crotonoyl-CoA + CO2 + FADH2 | cytosol | 1.3.99.7 | WP_015236969.1 | -
Lysine racemase | L-Lysine <=> D-Lysine | cytosol | 5.1.1.9 | - | -
2 Oxoadipatelipoamde 2 oxidoreductase decarboxylating and acceptor succinylating | H+ + 2 Oxoadipate + Lipoamide => CO2 + S-Glutaryldihydrolipoamide | cytosol | 1.2.4.2 | WP_015234793.1 | -
Glutaryl CoAdihydrolipoamide S succinyltransferase | CoA + S-Glutaryldihydrolipoamide => Dihydrolipoamide + Glutaryl-CoA | cytosol | 2.3.1.61 | WP_015234792.1 | -

Genes: WP_015235048.1, WP_015237459.1, WP_015234792.1, WP_015236969.1, WP_015234793.1, WP_015231236.1, WP_015234625.1